# Amino acid metabolism > biosynthesis > aspartate family > aspartate-derived amino acids > methionine > L-homocysteine S-methyltransferase activities > methyl-tetrahydrofolate-dependent methionine synthase

Organism: Capsicum annuum
Source: MapMan bin assignment (PLAZA 5.0)

Genes assigned to this bin (2):
- CAN.G794.13
- CAN.G128.147

Identifier: 4.1.2.2.6.2.1
Parent bin: Amino acid metabolism > biosynthesis > aspartate family > aspartate-derived amino acids > methionine > L-homocysteine S-methyltransferase activities
